Isopentenyl diphosphate biosynthesis via mevalonate pathway in Paecilomyces variotii

Class: Isoprenoid biosynthesis. Proteins placed by automatic annotation (unreviewed entries).

Sub-pathway: isopentenyl diphosphate from (R)-mevalonate
Step 1 of 3: mevalonate kinase (EC 2.7.1.36). Genes: C8Q69DRAFT_442415 (A0A443I2H8)
  (R)-mevalonate + ATP = (R)-5-phosphomevalonate + ADP + H(+) [RHEA:17065]
Step 2 of 3: phosphomevalonate kinase (EC 2.7.4.2). Genes: C8Q69DRAFT_152254 (A0A443I1D0)
  (R)-5-phosphomevalonate + ATP = (R)-5-diphosphomevalonate + ADP [RHEA:16341]
Step 3 of 3: diphosphomevalonate decarboxylase (EC 4.1.1.33). Genes: C8Q69DRAFT_132265 (A0A443HZW0)
  (R)-5-diphosphomevalonate + ATP = isopentenyl diphosphate + ADP + CO2 + phosphate [RHEA:23732]
